Target: Nmur2
Organism: Rattus norvegicus (translated from human by orthology)
Identifier: Q9ESQ4
Protein name: Neuromedin-U receptor 2

Regulation collected from pathway and interaction resources:
Nmu (Neuromedin-U) activates Nmur2 [BioGRID, CellChatDB, CellPhoneDB, CellTalkDB, Fantom5, Guide2Pharma, HINT, HPMR, HPRD, Ramilowski2015, STRING, Wang, connectomeDB2020, iTALK, scConnect; PMID 10887190, 10894543, 10899166, 15292653, 15331768, 35440625, 36575163]
Nms (Neuromedin-S) activates Nmur2 [CellChatDB, CellPhoneDB, CellTalkDB, Fantom5, Guide2Pharma, HINT, HPMR, Ramilowski2015, SIGNOR, STRING, Wang, connectomeDB2020, iTALK, scConnect; PMID 1563544915635440, 29288685, 15635449, 35440625]
Foxp3 regulates transcription of Nmur2 [HTRIdb; PMID 20554955]